Organism: Anser brachyrhynchus. Proteins placed by automatic annotation (unreviewed entries).

Sub-pathway: (S)-lactate from pyruvate
Step 1 of 1: L-lactate dehydrogenase (EC 1.1.1.27). Genes: LDHA (A0A8B9CN59), LDHB (A0A8B9CPJ0)
  (S)-lactate + NAD(+) = pyruvate + NADH + H(+) [RHEA:23444]

Pathway: pyruvate fermentation to lactate (fermentation) in Anser brachyrhynchus.
